# Polyketide sugar unit biosynthesis - Chloroherpeton thalassium
KEGG pathway cts00523
Organism: Chloroherpeton thalassium (Prokaryotes > Bacteria > Chlorobiota > Chloroherpeton)
Derived from the reference map by orthology, which does not show that the pathway is active here.
Class: Metabolism > Metabolism of terpenoids and polyketides

## dTDP-L-Rha biosynthesis, Glc-1P => dTDP-L-Rha (module M00793, complete in this genome)
Step 1: D-Glucose 1-phosphate => dTDP-glucose. dTTP + D-Glucose 1-phosphate <=> Diphosphate + dTDP-glucose (R02328, EC 2.7.7.24). Catalysed by glucose-1-phosphate thymidylyltransferase: Ctha_2572, Ctha_2064.
Step 2: dTDP-glucose => dTDP-4-oxo-6-deoxy-D-glucose. dTDP-glucose <=> dTDP-4-oxo-6-deoxy-D-glucose + H2O (R06513, EC 4.2.1.46). Catalysed by dTDP-glucose 4,6-dehydratase: Ctha_0448, Ctha_1789.
Step 3: dTDP-4-oxo-6-deoxy-D-glucose <=> dTDP-4-dehydro-beta-L-rhamnose (R06514, EC 5.1.3.13). Catalysed by dTDP-4-dehydrorhamnose 3,5-epimerase: Ctha_0923.
Step 4: dTDP-4-dehydro-beta-L-rhamnose => dTDP-L-rhamnose. dTDP-L-rhamnose + NADP+ <=> dTDP-4-dehydro-beta-L-rhamnose + NADPH + H+ (R02777, EC 1.1.1.133). Catalysed by dTDP-4-dehydrorhamnose reductase: Ctha_1270, Ctha_2695.

## Compounds on the reference map, across all species
D-Glucose 1-phosphate; dTDP-4-dehydro-beta-L-rhamnose; dTDP-glucose; dTDP-6-deoxy-beta-L-talose; dTDP-L-rhamnose; dTDP-4-amino-4,6-dideoxy-D-glucose; dTDP-D-glucuronate; dTDP-3,4-dioxo-2,6-dideoxy-D-glucose; dTDP-D-fucose; dTDP-4-dimethylamino-4,6-dideoxy-5-C-methyl-D-allose; dTDP-4-oxo-5-C-methyl-L-rhamnose; dTDP-4-amino-4,6-dideoxy-5-C-methyl-D-allose; dTDP-4-oxo-6-deoxy-D-glucose; dTDP-3-oxo-6-deoxy-D-glucose; dTDP-3-oxo-4,6-dideoxy-D-glucose; dTDP-3-amino-3,4,6-trideoxy-D-glucose; dTDP-D-desosamine; dTDP-6-deoxy-D-allose; dTDP-3-methyl-4-oxo-2,6-dideoxy-L-allose; dTDP-L-mycarose; Maltol; dTDP-L-megosamine; dTDP-L-olivose; dTDP-L-oleandrose; dTDP-4-oxo-2,6-dideoxy-D-glucose; dTDP-3-amino-3,6-dideoxy-D-glucose; dTDP-4-oxo-6-deoxy-D-allose; dTDP-4-oxo-2,6-dideoxy-L-mannose; dTDP-4-oxo-2,6-dideoxy-D-allose; dTDP-D-mycaminose; dTDP-3-amino-2,3,6-trideoxy-4-keto-D-glucose; dTDP-5-dimethyl-L-lyxose; dTDP-3-oxo-2,6-dideoxy-D-glucose; dTDP-2,6-dideoxy-D-kanosamine; dTDP-D-angolosamine; dTDP-4-oxo-2,3,6-trideoxy-D-glucose; dTDP-4-amino-2,3,4,6-tetradeoxy-D-glucose; dTDP-D-forosamine; dTDP-3-methyl-4-oxo-2,6-dideoxy-D-glucose; dTDP-3-amino-3,6-dideoxy-alpha-D-galactopyranose; dTDP-3-dimethylamino-3,6-dideoxy-alpha-D-galactopyranose; dTDP-3-dehydro-6-deoxy-alpha-D-galactopyranose; dTDP-3-acetamido-3,6-dideoxy-alpha-D-galactopyranose; dTDP-alpha-D-fucofuranose; dTDP-3-O-methyl-4-oxo-2,6-dideoxy-L-mannose; dTDP-3-N,N-dimethylamino-2,3,6-trideoxy-4-keto-D-glucose; dTDP-3-N,N-dimethylamino-4-oxo-2,3,6-trideoxy-L-allose; dTDP-4-hydroxyamino-4,6-dideoxy-alpha-D-glucose; dTDP-4-deoxy-4-thio-alpha-D-digitoxose; dTDP-3-O-methyl-beta-L-rhamnose; dTDP-4-oxo-alpha-D-xylose; dTDP-4-oxo-2-deoxy-alpha-D-pentos-2-ene; dTDP-4-oxo-2-deoxy-beta-L-xylose; dTDP-4-amino-2,4-dideoxy-beta-L-xylose; dTDP-4-methylamino-2,4-dideoxy-beta-L-xylose; dTDP-4-ethylamino-3-O-methyl-2,4-dideoxy-L-threo-pentopyranose; dTDP-3-methyl-4-oxo-alpha-D-ribopyranose; dTDP-madurosamine

## Modules complete in this genome
  dTDP-L-Rha biosynthesis, Glc-1P => dTDP-L-Rha (M00793)

## Related pathways
  Novobiocin biosynthesis; Amino sugar and nucleotide sugar metabolism; Streptomycin biosynthesis
